Organism: Pichia inconspicua. Proteins placed by automatic annotation (unreviewed entries).

Other members. Genes: CANINC_000221 (A0A4T0X8W1)

Pathway: siroheme biosynthesis (porphyrin-containing compound metabolism) in Pichia inconspicua.
